One subsystem of EMBL GEMs Oceanobacillus senegalensis Marseille P3587, a genome-scale metabolic model of Oceanobacillus senegalensis Marseille P3587: 9 reactions and 10 genes.
The model file names no subsystems; reactions are grouped by the subsystem or pathway that their identifiers have in BiGG, VMH, KEGG or MetaCyc, so a group may be only a fragment of its pathway.

reaction | equation | compartment | EC | gene rule | PMID
Allantoate amidinohydrolase  reversible | Allantoate + H2O <=> (-)-Ureidoglycolate + Urea | cytosol | 3.5.3.4 | WP_085990898.1 | -
Histidinol-phosphatase | H2O + L-Histidinol phosphate => L-Histidinol + Phosphate | cytosol | 3.1.3.15 | WP_085993481.1 | -
Histidinol dehydrogenase | H2O + L-Histidinol + 2 NAD+ => 3 H+ + L-Histidine + 2 NADH | cytosol | 1.1.1.23 | WP_085993484.1 | -
1-(5-phosphoribosyl)-5-[(5-phosphoribosylamino)methylideneamino)imidazole-4-carboxamide isomerase | 1-(5-Phosphoribosyl)-5-[(5-phosphoribosylamino)methylideneamino]imidazole-4-carboxamide <=> 5-[(5-phospho-1-deoxyribulos-1-ylamino)methylideneamino]-1-(5-phosphoribosyl)imidazole-4-carboxamide | cytosol | 5.3.1.16 | WP_085993487.1 | -
Imidazole-glycerol-3-phosphate synthase | L-Glutamine + 5-[(5-phospho-1-deoxyribulos-1-ylamino)methylideneamino]-1-(5-phosphoribosyl)imidazole-4-carboxamide => 5-Amino-1-(5-Phospho-D-ribosyl)imidazole-4-carboxamide + D-erythro-1-(Imidazol-4-yl)glycerol 3-phosphate + L-Glutamate + H+ | cytosol | 4.1.3.- | WP_085993488.1 or (WP_085993486.1 and WP_085993488.1) | -
Imidazoleglycerol-phosphate dehydratase | D-erythro-1-(Imidazol-4-yl)glycerol 3-phosphate => H2O + 3-(Imidazol-4-yl)-2-oxopropyl phosphate | cytosol | 4.2.1.19 | WP_085993485.1 | -
Phosphoribosylpyrophosphate synthetase | ATP + Alpha-D-Ribose 5-phosphate <=> AMP + H+ + 5-Phospho-alpha-D-ribose 1-diphosphate | cytosol | 2.7.6.1 | WP_085993740.1 | -
ATP phosphoribosyltransferase | ATP + 5-Phospho-alpha-D-ribose 1-diphosphate => Diphosphate + 1-(5-Phosphoribosyl)-ATP | cytosol | 2.4.2.17 | WP_085993483.1 | -
Phosphoribosyl-ATP pyrophosphatase | H2O + 1-(5-Phosphoribosyl)-ATP => H+ + Diphosphate + 1-(5-Phosphoribosyl)-AMP | cytosol | 3.6.1.31 | WP_085994516.1 | -

Subsystem: Histidine metabolism